7-cyano-7-deazaguanine biosynthesis in Streptomyces seoulensis

Class: Purine metabolism. Proteins placed by automatic annotation (unreviewed entries).

Member: 6-carboxytetrahydropterin synthase (EC 4.1.2.50). Genes: D0Z67_24325 (A0A4P6U230)
  7,8-dihydroneopterin 3'-triphosphate + H2O = 6-carboxy-5,6,7,8-tetrahydropterin + triphosphate + acetaldehyde + 2 H(+) [RHEA:27966]
